Tyrosine metabolism in unclassified Blautia (metagenomic species pangenome msp_0489)
Subsystem of Gut microbiome atlas model msp_0489, a genome-scale metabolic model of unclassified Blautia (metagenomic species pangenome msp_0489). It holds 3 reactions.
The model file names no subsystems; reactions are grouped by the subsystem or pathway that their identifiers have in BiGG, VMH, KEGG or MetaCyc, so a group may be only a fragment of its pathway.

reaction | equation | compartment | EC | gene rule | PMID
rxn01203 | 2,4-Dihydroxyhept-2-enedioate → Pyruvate + 4-Oxobutanoate | cytosol | 4.1.2.- | - | -
4-Hydroxyphenylacetate:CoA ligase (AMP-forming) | ATP + CoA + H+ + 4-Hydroxyphenylacetate → PPi + AMP + 4-Hydroxyphenylacetyl-CoA | cytosol | 6.2.1.30, 6.2.1.- | - | -
3,4-Dihydroxyphenylethyleneglycol:NAD+ oxidoreductase | NADH + H+ + 3,4-Dihydroxymandelaldehyde → NAD + 3,4-Dihydroxyphenylethyleneglycol | cytosol | 1.1.1.1 | - | -